Butanoate metabolism - Candidatus Sarcina troglodytae
KEGG pathway sarj00650
Organism: Candidatus Sarcina troglodytae (Prokaryotes > Bacteria > Clostridia > Sarcina)
Derived from the reference map by orthology, which does not show that the pathway is active here.
Class: Metabolism > Carbohydrate metabolism

[Reactions]
* Acetyl-CoA <=> Acetoacetyl-CoA. 2 Acetyl-CoA <=> CoA + Acetoacetyl-CoA (R00238, EC 2.3.1.9). Catalysed by acetyl-CoA C-acetyltransferase: HH195_00265.
* Pyruvate => Acetyl-CoA. Acetyl-CoA + Formate <=> CoA + Pyruvate (R00212, EC 2.3.1.54). Catalysed by formate C-acetyltransferase: pflB (HH195_04050).
* Pyruvate => Acetyl-CoA. 2 Reduced ferredoxin + Acetyl-CoA + CO2 + 2 H+ <=> 2 Oxidized ferredoxin + Pyruvate + CoA (R01196, EC 1.2.7.1). Catalysed by pyruvate-ferredoxin/flavodoxin oxidoreductase: nifJ (HH195_08370).
* Butanal => Butanoyl-CoA. Butanal + CoA + NAD+ <=> Butanoyl-CoA + NADH + H+ (R01172, EC 1.2.1.10). Catalysed by acetaldehyde dehydrogenase / alcohol dehydrogenase: adhE (HH195_10290), adhE (HH195_10295).
* Butanoyl-CoA <=> Butanoylphosphate. Butanoyl-CoA + Orthophosphate <=> CoA + Butanoylphosphate (R01174, EC 2.3.1.19). Catalysed by phosphate butyryltransferase: ptb (HH195_09505).
* Butanoyl-CoA => Crotonoyl-CoA. Butanoyl-CoA + FAD <=> FADH2 + Crotonoyl-CoA (R01175, EC 1.3.8.1). Catalysed by butyryl-CoA dehydrogenase: HH195_00275.
* Butanoic acid <=> Butanoylphosphate. ATP + Butanoic acid <=> ADP + Butanoylphosphate (R01688, EC 2.7.2.7). Catalysed by butyrate kinase: buk (HH195_09500).
* Crotonoyl-CoA <=> (S)-3-Hydroxybutanoyl-CoA. (S)-3-Hydroxybutanoyl-CoA <=> Crotonoyl-CoA + H2O (R03026, EC 4.2.1.150). Catalysed by short-chain-enoyl-CoA hydratase: HH195_00270.
* (S)-3-Hydroxybutanoyl-CoA <=> Acetoacetyl-CoA. (S)-3-Hydroxybutanoyl-CoA + NADP+ <=> Acetoacetyl-CoA + NADPH + H+ (R01976, EC 1.1.1.157). Catalysed by 3-hydroxybutyryl-CoA dehydrogenase: HH195_00260.
